Gluconeogenesis in Polyporus arcularius HHB13444

Class: Carbohydrate biosynthesis. Proteins placed by automatic annotation (unreviewed entries).

Member: triose-phosphate isomerase (EC 5.3.1.1). Genes: K466DRAFT_582540 (A0A5C3PPR8)
  D-glyceraldehyde 3-phosphate = dihydroxyacetone phosphate [RHEA:18585]
Member: phosphoenolpyruvate carboxykinase (ATP) (EC 4.1.1.49). Genes: K466DRAFT_484835 (A0A5C3PKY0)
  oxaloacetate + ATP = phosphoenolpyruvate + ADP + CO2 [RHEA:18617]
Member: pyruvate carboxylase (EC 6.4.1.1). Genes: K466DRAFT_666431 (A0A5C3P157)
  hydrogencarbonate + pyruvate + ATP = oxaloacetate + ADP + phosphate + H(+) [RHEA:20844]
